Organism: Rugamonas fusca. Proteins placed by automatic annotation (unreviewed entries).

Member: gamma-glutamyltransferase (EC 2.3.2.2); glutathione gamma-glutamate hydrolase (EC 3.4.19.13). Genes: ggt (H3H36_19595, A0A7W2I8K1)
  an N-terminal (5-L-glutamyl)-[peptide] + an alpha-amino acid = 5-L-glutamyl amino acid + an N-terminal L-alpha-aminoacyl-[peptide] [RHEA:23904]
  glutathione + H2O = L-cysteinylglycine + L-glutamate [RHEA:28807]
  an S-substituted glutathione + H2O = an S-substituted L-cysteinylglycine + L-glutamate [RHEA:59468]

Pathway: glutathione metabolism (sulfur metabolism) in Rugamonas fusca.
